Organism: Streptococcus downei MFe28. Proteins placed by automatic annotation (unreviewed entries).

Member: glucose-1-phosphate adenylyltransferase (EC 2.7.7.27). Genes: glgC (NCTC11391_01239, A0A380JEV0)
  alpha-D-glucose 1-phosphate + ATP + H(+) = ADP-alpha-D-glucose + diphosphate [RHEA:12120]
Member: starch synthase (EC 2.4.1.21). Genes: glgA (NCTC11391_01241, A0A380JGL8)
  [(1->4)-alpha-D-glucosyl](n) + ADP-alpha-D-glucose = [(1->4)-alpha-D-glucosyl](n+1) + ADP + H(+) [RHEA:18189]
Other members. Genes: glgB (NCTC11391_01238, A0A380JEA6)

Pathway: glycogen biosynthesis (glycan biosynthesis) in Streptococcus downei MFe28.
